AGORA2 Coprococcus comes ERR1022382: Fatty acid synthesis
Organism: Coprococcus comes ERR1022382
88 reactions and 8 genes.

reaction | equation | compartment | EC | gene rule | PMID
3OAS100: 3-oxoacyl-[acyl-carrier-protein] synthase (n-C10:0) | H+ + Malonyl-[acyl-carrier protein] + Octanoyl-ACP (n-C8:0ACP) => 3-Oxodecanoyl-[acyl-carrier protein] + acyl carrier protein + CO2 | cytosol | 2.3.1.41 | ERR1022382.contigs.RAST.CDS.3193 and ERR1022382.contigs.RAST.CDS.3185 | -
3OAR100: 3-oxoacyl-[acyl-carrier-protein] reductase (n-C10:0) | 3-Oxodecanoyl-[acyl-carrier protein] + H+ + NADPH <=> (R)-3-Hydroxydecanoyl-[acyl-carrier protein] + NADP+ | cytosol | 1.1.1.100 | ERR1022382.contigs.RAST.CDS.2655 or ERR1022382.contigs.RAST.CDS.1828 or ERR1022382.contigs.RAST.CDS.3189 or ERR1022382.contigs.RAST.CDS.402 | -
3OAS10M11: 10-methyl-undecanoyl-ACPmalonyl-[acyl-carrier-protein] C-acyltransferase (decarboxylating) | 10-methyl-undecanoyl-ACP + H+ + Malonyl-[acyl-carrier protein] => 12-methyl-3-oxo-tridecanoyl-ACP + acyl carrier protein + CO2 | cytosol | 2.3.1.41 | ERR1022382.contigs.RAST.CDS.3193 and ERR1022382.contigs.RAST.CDS.3185 | -
3OAR12M13: 12-methyl-3-oxo-tridecanoyl-ACPNADP+ oxidoreductase | 12-methyl-3-oxo-tridecanoyl-ACP + H+ + NADPH <=> 12-methyl-3-hydroxy-tridecanoyl-ACP + NADP+ | cytosol | 1.1.1.100 | ERR1022382.contigs.RAST.CDS.402 or ERR1022382.contigs.RAST.CDS.1828 or ERR1022382.contigs.RAST.CDS.3189 or ERR1022382.contigs.RAST.CDS.2655 | -
3OAS120: 3-oxoacyl-[acyl-carrier-protein] synthase (n-C12:0) | Decanoyl-ACP (n-C10:0ACP) + H+ + Malonyl-[acyl-carrier protein] => 3-Oxododecanoyl-[acyl-carrier protein] + acyl carrier protein + CO2 | cytosol | 2.3.1.41 | ERR1022382.contigs.RAST.CDS.3185 and ERR1022382.contigs.RAST.CDS.3193 | -
3OAR120: 3-oxoacyl-[acyl-carrier-protein] reductase (n-C12:0) | 3-Oxododecanoyl-[acyl-carrier protein] + H+ + NADPH <=> (R)-3-Hydroxydodecanoyl-[acyl-carrier protein] + NADP+ | cytosol | 1.1.1.100 | ERR1022382.contigs.RAST.CDS.2655 or ERR1022382.contigs.RAST.CDS.1828 or ERR1022382.contigs.RAST.CDS.3189 or ERR1022382.contigs.RAST.CDS.402 | -
3OAS12M13: 12-methyl-tridecanoyl-ACPmalonyl-[acyl-carrier-protein] C-acyltransferase (decarboxylating) | 12-methyl-tridecanoyl-ACP + H+ + Malonyl-[acyl-carrier protein] => 14-methyl-3-oxo-pentadecanoyl-ACP + acyl carrier protein + CO2 | cytosol | 2.3.1.41 | ERR1022382.contigs.RAST.CDS.3193 and ERR1022382.contigs.RAST.CDS.3185 | -
3OAR14M15: 14-methyl-3-oxo-pentadecanoyl-ACPNADP+ oxidoreductase | 14-methyl-3-oxo-pentadecanoyl-ACP + H+ + NADPH <=> 14-methyl-3-hydroxy-pentadecanoyl-ACP + NADP+ | cytosol | 1.1.1.100 | ERR1022382.contigs.RAST.CDS.2655 or ERR1022382.contigs.RAST.CDS.3189 or ERR1022382.contigs.RAST.CDS.1828 or ERR1022382.contigs.RAST.CDS.402 | -
3OAS140: 3-oxoacyl-[acyl-carrier-protein] synthase (n-C14:0) | Dodecanoyl-ACP (n-C12:0ACP) + H+ + Malonyl-[acyl-carrier protein] => 3-Oxotetradecanoyl-[acyl-carrier protein] + acyl carrier protein + CO2 | cytosol | 2.3.1.41 | ERR1022382.contigs.RAST.CDS.3193 and ERR1022382.contigs.RAST.CDS.3185 | -
3OAR140: 3-oxoacyl-[acyl-carrier-protein] reductase (n-C14:0) | 3-Oxotetradecanoyl-[acyl-carrier protein] + H+ + NADPH <=> (R)-3-Hydroxytetradecanoyl-[acyl-carrier protein] + NADP+ | cytosol | 1.1.1.100 | ERR1022382.contigs.RAST.CDS.402 or ERR1022382.contigs.RAST.CDS.1828 or ERR1022382.contigs.RAST.CDS.3189 or ERR1022382.contigs.RAST.CDS.2655 | -
3OAS160: 3-oxoacyl-[acyl-carrier-protein] synthase (n-C16:0) | H+ + Malonyl-[acyl-carrier protein] + Myristoyl-ACP (n-C14:0ACP) => 3-Oxohexadecanoyl-[acyl-carrier protein] + acyl carrier protein + CO2 | cytosol | 2.3.1.41 | ERR1022382.contigs.RAST.CDS.3185 and ERR1022382.contigs.RAST.CDS.3193 | -
3OAR160: 3-oxoacyl-[acyl-carrier-protein] reductase (n-C16:0) | 3-Oxohexadecanoyl-[acyl-carrier protein] + H+ + NADPH <=> R-3-hydroxypalmitoyl-[acyl-carrier protein] + NADP+ | cytosol | 1.1.1.100 | ERR1022382.contigs.RAST.CDS.402 or ERR1022382.contigs.RAST.CDS.3189 or ERR1022382.contigs.RAST.CDS.1828 or ERR1022382.contigs.RAST.CDS.2655 | -
3OAS180: 3-oxoacyl-[acyl-carrier-protein] synthase (n-C18:0) | H+ + Malonyl-[acyl-carrier protein] + Palmitoyl-ACP (n-C16:0ACP) => 3-Oxooctadecanoyl-[acyl-carrier protein] + acyl carrier protein + CO2 | cytosol | 2.3.1.41 | ERR1022382.contigs.RAST.CDS.3185 and ERR1022382.contigs.RAST.CDS.3193 | -
3OAR180: 3-oxoacyl-[acyl-carrier-protein] reductase (n-C18:0) | 3-Oxooctadecanoyl-[acyl-carrier protein] + H+ + NADPH <=> (R)-3-Hydroxyoctadecanoyl-[acyl-carrier protein] + NADP+ | cytosol | 1.1.1.100 | ERR1022382.contigs.RAST.CDS.402 or ERR1022382.contigs.RAST.CDS.3189 or ERR1022382.contigs.RAST.CDS.1828 or ERR1022382.contigs.RAST.CDS.2655 | -
3OAS2M3: 2-methylpropionyl-ACPmalonyl-[acyl-carrier-protein] C-acyltransferase (decarboxylating) | 2-methylpropionyl-ACP,isobutyryl-ACP + H+ + Malonyl-[acyl-carrier protein] => 4-methyl-3-oxo-pentanoyl-ACP + acyl carrier protein + CO2 | cytosol | 2.3.1.41 | ERR1022382.contigs.RAST.CDS.3185 and ERR1022382.contigs.RAST.CDS.3193 | -
3OAR4M5: 4-methyl-3-oxo-pentanoyl-ACPNADP+ oxidoreductase | 4-methyl-3-oxo-pentanoyl-ACP + H+ + NADPH <=> 4-methyl-3-hydroxy-pentanoyl-ACP + NADP+ | cytosol | 1.1.1.100 | ERR1022382.contigs.RAST.CDS.2655 or ERR1022382.contigs.RAST.CDS.3189 or ERR1022382.contigs.RAST.CDS.1828 or ERR1022382.contigs.RAST.CDS.402 | -
3OAS3M4: 3-methylbutanoyl-ACPmalonyl-[acyl-carrier-protein] C-acyltransferase (decarboxylating) | 3-methylbutanoyl-ACP,isovaleryl-ACP + H+ + Malonyl-[acyl-carrier protein] => 5-methyl-3-oxo-hexanoyl-ACP + acyl carrier protein + CO2 | cytosol | 2.3.1.41 | ERR1022382.contigs.RAST.CDS.3193 and ERR1022382.contigs.RAST.CDS.3185 | -
3OAR5M6: 5-methyl-3-oxo-hexanoyl-ACPNADP+ oxidoreductase | 5-methyl-3-oxo-hexanoyl-ACP + H+ + NADPH <=> 5-methyl-3-hydroxy-hexanoyl-ACP + NADP+ | cytosol | 1.1.1.100 | ERR1022382.contigs.RAST.CDS.402 or ERR1022382.contigs.RAST.CDS.3189 or ERR1022382.contigs.RAST.CDS.1828 or ERR1022382.contigs.RAST.CDS.2655 | -
3HAD5M6: 5-methyl-3-hydroxy-hexanoyl-ACP hydro-lyase | 5-methyl-3-hydroxy-hexanoyl-ACP => 5-methyl-trans-hex-2-enoyl-ACP + H2O | cytosol | 4.2.1.59 | - | -
EAR5M6x: 5-methyl-trans-hex-2-enoyl-ACPNAD+ oxidoreductase (A-specific) | 5-methyl-trans-hex-2-enoyl-ACP + H+ + NADH => 5-methyl-hexanoyl-ACP + NAD+ | cytosol | 1.3.1.9 | - | -
3OAS5M6: 5-methyl-hexanoyl-ACPmalonyl-[acyl-carrier-protein] C-acyltransferase (decarboxylating) | 5-methyl-hexanoyl-ACP + H+ + Malonyl-[acyl-carrier protein] => 7-methyl-3-oxo-octanoyl-ACP + acyl carrier protein + CO2 | cytosol | 2.3.1.41 | ERR1022382.contigs.RAST.CDS.3193 and ERR1022382.contigs.RAST.CDS.3185 | -
3OAR7M8: 7-methyl-3-oxo-octanoyl-ACPNADP+ oxidoreductase | 7-methyl-3-oxo-octanoyl-ACP + H+ + NADPH <=> 7-methyl-3-hydroxy-octanoyl-ACP + NADP+ | cytosol | 1.1.1.100 | ERR1022382.contigs.RAST.CDS.402 or ERR1022382.contigs.RAST.CDS.3189 or ERR1022382.contigs.RAST.CDS.1828 or ERR1022382.contigs.RAST.CDS.2655 | -
3HAD7M8: 7-methyl-3-hydroxy-octanoyl-ACP hydro-lyase | 7-methyl-3-hydroxy-octanoyl-ACP => 7-methyl-trans-oct-2-enoyl-ACP + H2O | cytosol | 4.2.1.59 | - | -
EAR7M8x: 7-methyl-trans-oct-2-enoyl-ACPNAD+ oxidoreductase (A-specific) | 7-methyl-trans-oct-2-enoyl-ACP + H+ + NADH => 7-methyl-octanoyl-ACP + NAD+ | cytosol | 1.3.1.9 | - | -
3OAS7M8: 7-methyl-octanoyl-ACPmalonyl-[acyl-carrier-protein] C-acyltransferase (decarboxylating) | 7-methyl-octanoyl-ACP + H+ + Malonyl-[acyl-carrier protein] => 9-methyl-3-oxo-decanoyl-ACP + acyl carrier protein + CO2 | cytosol | 2.3.1.41 | ERR1022382.contigs.RAST.CDS.3193 and ERR1022382.contigs.RAST.CDS.3185 | -
3OAR9M10: 9-methyl-3-oxo-decanoyl-ACPNADP+ oxidoreductase | 9-methyl-3-oxo-decanoyl-ACP + H+ + NADPH <=> 9-methyl-3-hydroxy-decanoyl-ACP + NADP+ | cytosol | 1.1.1.100 | ERR1022382.contigs.RAST.CDS.402 or ERR1022382.contigs.RAST.CDS.2655 or ERR1022382.contigs.RAST.CDS.3189 or ERR1022382.contigs.RAST.CDS.1828 | -
3HAD9M10: 9-methyl-3-hydroxy-decanoyl-ACP hydro-lyase | 9-methyl-3-hydroxy-decanoyl-ACP => 9-methyl-trans-dec-2-enoyl-ACP + H2O | cytosol | 4.2.1.59 | - | -
EAR9M10x: 9-methyl-trans-dec-2-enoyl-ACPNAD+ oxidoreductase (A-specific) | 9-methyl-trans-dec-2-enoyl-ACP + H+ + NADH => 9-methyl-decanoyl-ACP + NAD+ | cytosol | 1.3.1.9 | - | -
3OAS9M10: 9-methyl-decanoyl-ACPmalonyl-[acyl-carrier-protein] C-acyltransferase (decarboxylating) | 9-methyl-decanoyl-ACP + H+ + Malonyl-[acyl-carrier protein] => 11-methyl-3-oxo-dodecanoyl-ACP + acyl carrier protein + CO2 | cytosol | 2.3.1.41 | ERR1022382.contigs.RAST.CDS.3185 and ERR1022382.contigs.RAST.CDS.3193 | -
3OAR11M12: 11-methyl-3-oxo-dodecanoyl-ACPNADP+ oxidoreductase | 11-methyl-3-oxo-dodecanoyl-ACP + H+ + NADPH <=> 11-methyl-3-hydroxy-dodecanoyl-ACP + NADP+ | cytosol | 1.1.1.100 | ERR1022382.contigs.RAST.CDS.402 or ERR1022382.contigs.RAST.CDS.2655 or ERR1022382.contigs.RAST.CDS.3189 or ERR1022382.contigs.RAST.CDS.1828 | -
3HAD11M12: 11-methyl-3-hydroxy-dodecanoyl-ACP hydro-lyase | 11-methyl-3-hydroxy-dodecanoyl-ACP => 11-methyl-trans-dodec-2-enoyl-ACP + H2O | cytosol | 4.2.1.59 | - | -
EAR11M12x: 11-methyl-trans-dodec-2-enoyl-ACPNAD+ oxidoreductase (A-specific) | 11-methyl-trans-dodec-2-enoyl-ACP + H+ + NADH => 11-methyl-dodecanoyl-ACP + NAD+ | cytosol | 1.3.1.9 | - | -
3OAS11M12: 11-methyl-dodecanoyl-ACPmalonyl-[acyl-carrier-protein] C-acyltransferase (decarboxylating) | 11-methyl-dodecanoyl-ACP + H+ + Malonyl-[acyl-carrier protein] => 13-methyl-3-oxo-tetra-decanoyl-ACP + acyl carrier protein + CO2 | cytosol | 2.3.1.41 | ERR1022382.contigs.RAST.CDS.3193 and ERR1022382.contigs.RAST.CDS.3185 | -
3OAR13M14: 13-methyl-3-oxo-tetra-decanoyl-ACPNADP+ oxidoreductase | 13-methyl-3-oxo-tetra-decanoyl-ACP + H+ + NADPH <=> 13-methyl-3-hydroxy-tetra-decanoyl-ACP + NADP+ | cytosol | 1.1.1.100 | ERR1022382.contigs.RAST.CDS.2655 or ERR1022382.contigs.RAST.CDS.3189 or ERR1022382.contigs.RAST.CDS.1828 or ERR1022382.contigs.RAST.CDS.402 | -
3HAD13M14: 13-methyl-3-hydroxy-tetra-decanoyl-ACP hydro-lyase | 13-methyl-3-hydroxy-tetra-decanoyl-ACP => 13-methyl-trans-tetra-dec-2-enoyl-ACP + H2O | cytosol | 4.2.1.59 | - | -
EAR13M14x: 13-methyl-trans-tetra-dec-2-enoyl-ACPNAD+ oxidoreductase (A-specific) | 13-methyl-trans-tetra-dec-2-enoyl-ACP + H+ + NADH => 13-methyl-tetra-decanoyl-ACP + NAD+ | cytosol | 1.3.1.9 | - | -
3OAS13M14: 13-methyl-tetra-decanoyl-ACPmalonyl-[acyl-carrier-protein] C-acyltransferase (decarboxylating) | 13-methyl-tetra-decanoyl-ACP + H+ + Malonyl-[acyl-carrier protein] => 15-methyl-3-oxo-hexa-decanoyl-ACP + acyl carrier protein + CO2 | cytosol | 2.3.1.41 | ERR1022382.contigs.RAST.CDS.3193 and ERR1022382.contigs.RAST.CDS.3185 | -
3OAR15M16: 15-methyl-3-oxo-hexa-decanoyl-ACPNADP+ oxidoreductase | 15-methyl-3-oxo-hexa-decanoyl-ACP + H+ + NADPH <=> 15-methyl-3-hydroxy-hexa-decanoyl-ACP + NADP+ | cytosol | 1.1.1.100 | ERR1022382.contigs.RAST.CDS.1828 or ERR1022382.contigs.RAST.CDS.3189 or ERR1022382.contigs.RAST.CDS.2655 or ERR1022382.contigs.RAST.CDS.402 | -
3HAD15M16: 15-methyl-3-hydroxy-hexa-decanoyl-ACP hydro-lyase | 15-methyl-3-hydroxy-hexa-decanoyl-ACP => 15-methyl-trans-hexa-dec-2-enoyl-ACP + H2O | cytosol | 4.2.1.59 | - | -
EAR15M16x: 15-methyl-trans-hexa-dec-2-enoyl-ACPNAD+ oxidoreductase (A-specific) | 15-methyl-trans-hexa-dec-2-enoyl-ACP + H+ + NADH => 15-methyl-hexa-decanoyl-ACP + NAD+ | cytosol | 1.3.1.9 | - | -
3OAS4M3O6: 4-methyl-3-oxo-hexanoyl-ACPmalonyl-[acyl-carrier-protein] C-acyltransferase (decarboxylating) | 2-methylbutanoyl-ACP,2-methylbutyryl-ACP + H+ + Malonyl-[acyl-carrier protein] => 4-methyl-3-oxo-hexanoyl-ACP + acyl carrier protein + CO2 | cytosol | 2.3.1.41 | ERR1022382.contigs.RAST.CDS.3193 and ERR1022382.contigs.RAST.CDS.3185 | -
3OAR4M6: 4-methyl-3-oxo-hexanoyl-ACPNADP+ oxidoreductase | 4-methyl-3-oxo-hexanoyl-ACP + H+ + NADPH <=> 4-methyl-3-hydroxy-hexanoyl-ACP + NADP+ | cytosol | 1.1.1.100 | ERR1022382.contigs.RAST.CDS.402 or ERR1022382.contigs.RAST.CDS.2655 or ERR1022382.contigs.RAST.CDS.3189 or ERR1022382.contigs.RAST.CDS.1828 | -
3HAD4M6: 4-methyl-3-hydroxy-hexanoyl-ACP hydro-lyase | 4-methyl-3-hydroxy-hexanoyl-ACP => 4-methyl-trans-hex-2-enoyl-ACP + H2O | cytosol | 4.2.1.59 | - | -
EAR4M6x: 4-methyl-trans-hex-2-enoyl-ACPNAD+ oxidoreductase (A-specific) | 4-methyl-trans-hex-2-enoyl-ACP + H+ + NADH => 4-methyl-hexanoyl-ACP + NAD+ | cytosol | 1.3.1.9 | - | -
3OAS4M6: 4-methyl-hexanoyl-ACPmalonyl-[acyl-carrier-protein] C-acyltransferase (decarboxylating) | 4-methyl-hexanoyl-ACP + H+ + Malonyl-[acyl-carrier protein] => 6-methyl-3-oxo-octanoyl-ACP + acyl carrier protein + CO2 | cytosol | 2.3.1.41 | ERR1022382.contigs.RAST.CDS.3185 and ERR1022382.contigs.RAST.CDS.3193 | -
3OAR6M8: 6-methyl-3-oxo-octanoyl-ACPNADP+ oxidoreductase | 6-methyl-3-oxo-octanoyl-ACP + H+ + NADPH <=> 6-methyl-3-hydroxy-octanoyl-ACP + NADP+ | cytosol | 1.1.1.100 | ERR1022382.contigs.RAST.CDS.1828 or ERR1022382.contigs.RAST.CDS.3189 or ERR1022382.contigs.RAST.CDS.2655 or ERR1022382.contigs.RAST.CDS.402 | -
3HAD6M8: 6-methyl-3-hydroxy-octanoyl-ACP hydro-lyase | 6-methyl-3-hydroxy-octanoyl-ACP => 6-methyl-trans-oct-2-enoyl-ACP + H2O | cytosol | 4.2.1.59 | - | -
EAR6M8x: 6-methyl-trans-oct-2-enoyl-ACPNAD+ oxidoreductase (A-specific) | 6-methyl-trans-oct-2-enoyl-ACP + H+ + NADH => 6-methyl-octanoyl-ACP + NAD+ | cytosol | 1.3.1.9 | - | -
3OAS6M8: 6-methyl-octanoyl-ACPmalonyl-[acyl-carrier-protein] C-acyltransferase (decarboxylating) | 6-methyl-octanoyl-ACP + H+ + Malonyl-[acyl-carrier protein] => 8-methyl-3-oxo-decanoyl-ACP + acyl carrier protein + CO2 | cytosol | 2.3.1.41 | ERR1022382.contigs.RAST.CDS.3185 and ERR1022382.contigs.RAST.CDS.3193 | -
3OAR8M10: 8-methyl-3-oxo-decanoyl-ACPNADP+ oxidoreductase | 8-methyl-3-oxo-decanoyl-ACP + H+ + NADPH <=> 8-methyl-3-hydroxy-decanoyl-ACP + NADP+ | cytosol | 1.1.1.100 | ERR1022382.contigs.RAST.CDS.2655 or ERR1022382.contigs.RAST.CDS.1828 or ERR1022382.contigs.RAST.CDS.3189 or ERR1022382.contigs.RAST.CDS.402 | -
3HAD8M10: 8-methyl-3-hydroxy-decanoyl-ACP hydro-lyase | 8-methyl-3-hydroxy-decanoyl-ACP => 8-methyl-trans-dec-2-enoyl-ACP + H2O | cytosol | 4.2.1.59 | - | -
EAR8M10x: 8-methyl-trans-dec-2-enoyl-ACPNAD+ oxidoreductase (A-specific) | 8-methyl-trans-dec-2-enoyl-ACP + H+ + NADH => 8-methyl-decanoyl-ACP + NAD+ | cytosol | 1.3.1.9 | - | -
3OAS8M10: 8-methyl-decanoyl-ACPmalonyl-[acyl-carrier-protein] C-acyltransferase (decarboxylating) | 8-methyl-decanoyl-ACP + H+ + Malonyl-[acyl-carrier protein] => 10-methyl-3-oxo-dodecanoyl-ACP + acyl carrier protein + CO2 | cytosol | 2.3.1.41 | ERR1022382.contigs.RAST.CDS.3185 and ERR1022382.contigs.RAST.CDS.3193 | -
3OAR10M12: 10-methyl-3-oxo-dodecanoyl-ACPNADP+ oxidoreductase | 10-methyl-3-oxo-dodecanoyl-ACP + H+ + NADPH <=> 10-methyl-3-hydroxy-dodecanoyl-ACP + NADP+ | cytosol | 1.1.1.100 | ERR1022382.contigs.RAST.CDS.402 or ERR1022382.contigs.RAST.CDS.2655 or ERR1022382.contigs.RAST.CDS.1828 or ERR1022382.contigs.RAST.CDS.3189 | -
3HAD10M12: 10-methyl-3-hydroxy-dodecanoyl-ACP hydro-lyase | 10-methyl-3-hydroxy-dodecanoyl-ACP => 10-methyl-trans-dodec-2-enoyl-ACP + H2O | cytosol | 4.2.1.59 | - | -
EAR10M12x: 10-methyl-trans-dodec-2-enoyl-ACPNAD+ oxidoreductase (A-specific) | 10-methyl-trans-dodec-2-enoyl-ACP + H+ + NADH => 10-methyl-dodecanoyl-ACP + NAD+ | cytosol | 1.3.1.9 | - | -
3OAS10M12: 10-methyl-dodecanoyl-ACPmalonyl-[acyl-carrier-protein] C-acyltransferase (decarboxylating) | 10-methyl-dodecanoyl-ACP + H+ + Malonyl-[acyl-carrier protein] => 12-methyl-3-oxo-tetra-decanoyl-ACP + acyl carrier protein + CO2 | cytosol | 2.3.1.41 | ERR1022382.contigs.RAST.CDS.3185 and ERR1022382.contigs.RAST.CDS.3193 | -
3OAR12M14: 12-methyl-3-oxo-tetra-decanoyl-ACPNADP+ oxidoreductase | 12-methyl-3-oxo-tetra-decanoyl-ACP + H+ + NADPH <=> 12-methyl-3-hydroxy-tetra-decanoyl-ACP + NADP+ | cytosol | 1.1.1.100 | ERR1022382.contigs.RAST.CDS.402 or ERR1022382.contigs.RAST.CDS.2655 or ERR1022382.contigs.RAST.CDS.1828 or ERR1022382.contigs.RAST.CDS.3189 | -
3HAD12M14: 12-methyl-3-hydroxy-tetra-decanoyl-ACP hydro-lyase | 12-methyl-3-hydroxy-tetra-decanoyl-ACP => 12-methyl-trans-tetra-dec-2-enoyl-ACP + H2O | cytosol | 4.2.1.59 | - | -
EAR12M14x: 12-methyl-trans-tetra-dec-2-enoyl-ACPNAD+ oxidoreductase (A-specific) | 12-methyl-trans-tetra-dec-2-enoyl-ACP + H+ + NADH => 12-methyl-tetra-decanoyl-ACP + NAD+ | cytosol | 1.3.1.9 | - | -
3OAS12M14: 12-methyl-tetra-decanoyl-ACPmalonyl-[acyl-carrier-protein] C-acyltransferase (decarboxylating) | 12-methyl-tetra-decanoyl-ACP + H+ + Malonyl-[acyl-carrier protein] => 14-methyl-3-oxo-hexa-decanoyl-ACP + acyl carrier protein + CO2 | cytosol | 2.3.1.41 | ERR1022382.contigs.RAST.CDS.3193 and ERR1022382.contigs.RAST.CDS.3185 | -
3OAR14M16: 14-methyl-3-oxo-hexa-decanoyl-ACPNADP+ oxidoreductase | 14-methyl-3-oxo-hexa-decanoyl-ACP + H+ + NADPH <=> 14-methyl-3-hydroxy-hexa-decanoyl-ACP + NADP+ | cytosol | 1.1.1.100 | ERR1022382.contigs.RAST.CDS.402 or ERR1022382.contigs.RAST.CDS.1828 or ERR1022382.contigs.RAST.CDS.3189 or ERR1022382.contigs.RAST.CDS.2655 | -
3HAD14M16: 14-methyl-3-hydroxy-hexa-decanoyl-ACP hydro-lyase | 14-methyl-3-hydroxy-hexa-decanoyl-ACP => 14-methyl-trans-hexa-dec-2-enoyl-ACP + H2O | cytosol | 4.2.1.59 | - | -
EAR14M16x: 14-methyl-trans-hexa-dec-2-enoyl-ACPNAD+ oxidoreductase (A-specific) | 14-methyl-trans-hexa-dec-2-enoyl-ACP + H+ + NADH => 14-methyl-hexa-decanoyl-ACP + NAD+ | cytosol | 1.3.1.9 | - | -
3OAS4M5: 4-methyl-pentanoyl-ACPmalonyl-[acyl-carrier-protein] C-acyltransferase (decarboxylating) | 4-methyl-pentanoyl-ACP + H+ + Malonyl-[acyl-carrier protein] => 6-methyl-3-oxo-heptanoyl-ACP + acyl carrier protein + CO2 | cytosol | 2.3.1.41 | ERR1022382.contigs.RAST.CDS.3193 and ERR1022382.contigs.RAST.CDS.3185 | -
3OAR6M7: 6-methyl-3-oxo-heptanoyl-ACPNADP+ oxidoreductase | 6-methyl-3-oxo-heptanoyl-ACP + H+ + NADPH <=> 6-methyl-3-hydroxy-heptanoyl-ACP + NADP+ | cytosol | 1.1.1.100 | ERR1022382.contigs.RAST.CDS.402 or ERR1022382.contigs.RAST.CDS.3189 or ERR1022382.contigs.RAST.CDS.1828 or ERR1022382.contigs.RAST.CDS.2655 | -
3OAS60: 3-oxoacyl-[acyl-carrier-protein] synthase (n-C6:0) | Butyryl-ACP (n-C4:0ACP) + H+ + Malonyl-[acyl-carrier protein] => 3-Oxohexanoyl-[acyl-carrier protein] + acyl carrier protein + CO2 | cytosol | 2.3.1.41 | ERR1022382.contigs.RAST.CDS.3185 and ERR1022382.contigs.RAST.CDS.3193 | -
3OAR60: 3-oxoacyl-[acyl-carrier-protein] reductase (n-C6:0) | 3-Oxohexanoyl-[acyl-carrier protein] + H+ + NADPH <=> (R)-3-Hydroxyhexanoyl-[acyl-carrier protein] + NADP+ | cytosol | 1.1.1.100 | ERR1022382.contigs.RAST.CDS.1828 or ERR1022382.contigs.RAST.CDS.3189 or ERR1022382.contigs.RAST.CDS.2655 or ERR1022382.contigs.RAST.CDS.402 | -
3OAS6M7: 6-methyl-heptanoyl-ACPmalonyl-[acyl-carrier-protein] C-acyltransferase (decarboxylating) | 6-methyl-heptanoyl-ACP + H+ + Malonyl-[acyl-carrier protein] => 8-methyl-3-oxo-nonanoyl-ACP + acyl carrier protein + CO2 | cytosol | 2.3.1.41 | ERR1022382.contigs.RAST.CDS.3193 and ERR1022382.contigs.RAST.CDS.3185 | -
3OAR8M9: 8-methyl-3-oxo-nonanoyl-ACPNADP+ oxidoreductase | 8-methyl-3-oxo-nonanoyl-ACP + H+ + NADPH <=> 8-methyl-3-hydroxy-nonanoyl-ACP + NADP+ | cytosol | 1.1.1.100 | ERR1022382.contigs.RAST.CDS.402 or ERR1022382.contigs.RAST.CDS.1828 or ERR1022382.contigs.RAST.CDS.3189 or ERR1022382.contigs.RAST.CDS.2655 | -
3OAS80: 3-oxoacyl-[acyl-carrier-protein] synthase (n-C8:0) | H+ + Hexanoyl-ACP (n-C6:0ACP) + Malonyl-[acyl-carrier protein] => 3-Oxooctanoyl-[acyl-carrier protein] + acyl carrier protein + CO2 | cytosol | 2.3.1.41 | ERR1022382.contigs.RAST.CDS.3185 and ERR1022382.contigs.RAST.CDS.3193 | -
3OAR80: 3-oxoacyl-[acyl-carrier-protein] reductase (n-C8:0) | 3-Oxooctanoyl-[acyl-carrier protein] + H+ + NADPH <=> (R)-3-Hydroxyoctanoyl-[acyl-carrier protein] + NADP+ | cytosol | 1.1.1.100 | ERR1022382.contigs.RAST.CDS.402 or ERR1022382.contigs.RAST.CDS.2655 or ERR1022382.contigs.RAST.CDS.3189 or ERR1022382.contigs.RAST.CDS.1828 | -
3OAS8M9: 8-methyl-nonanoyl-ACPmalonyl-[acyl-carrier-protein] C-acyltransferase (decarboxylating) | 8-methyl-nonanoyl-ACP + H+ + Malonyl-[acyl-carrier protein] => 10-methyl-3-oxo-undecanoyl-ACP + acyl carrier protein + CO2 | cytosol | 2.3.1.41 | ERR1022382.contigs.RAST.CDS.3193 and ERR1022382.contigs.RAST.CDS.3185 | -
3OAR10M11: 10-methyl-3-oxo-undecanoyl-ACPNADP+ oxidoreductase | 10-methyl-3-oxo-undecanoyl-ACP + H+ + NADPH <=> 10-methyl-3-hydroxy-undecanoyl-ACP + NADP+ | cytosol | 1.1.1.100 | ERR1022382.contigs.RAST.CDS.3189 or ERR1022382.contigs.RAST.CDS.1828 or ERR1022382.contigs.RAST.CDS.2655 or ERR1022382.contigs.RAST.CDS.402 | -
ECOAH1R: 3-hydroxyacyl-CoA ((R)-3-hydroxybutanoyl-CoA) | (R)-3-hydroxybutanoyl-CoA(4-) <=> crotonoyl-CoA(4-) + H2O | cytosol | 4.2.1.55 | ERR1022382.contigs.RAST.CDS.2263 | -
ECOAH1: 3-hydroxyacyl-CoA dehydratase (3-hydroxybutanoyl-CoA) | (S)-3-hydroxybutanoyl-CoA(4-) <=> crotonoyl-CoA(4-) + H2O | cytosol | 4.2.1.17 | - | -
HACD1: 3-hydroxyacyl-CoA dehydrogenase (acetoacetyl-CoA) | Acetoacetyl-CoA + H+ + NADH <=> (S)-3-hydroxybutanoyl-CoA(4-) + NAD+ | cytosol | 1.1.1.35 | ERR1022382.contigs.RAST.CDS.2264 and unknown gene | -
HACD2: 3-hydroxyacyl-CoA dehydrogenase (3-oxohexanoyl-CoA) | 3-Oxohexanoyl-CoA + H+ + NADH <=> (S)-3-Hydroxyhexanoyl-CoA + NAD+ | cytosol | 1.1.1.35 | ERR1022382.contigs.RAST.CDS.2264 and unknown gene | -
HACD3: 3-hydroxyacyl-CoA dehydrogenase (3-oxooctanoyl-CoA) | 3-Oxooctanoyl-CoA + H+ + NADH <=> (S)-3-Hydroxyoctanoyl-CoA + NAD+ | cytosol | 1.1.1.35 | ERR1022382.contigs.RAST.CDS.2264 and unknown gene | -
HACD4: 3-hydroxyacyl-CoA dehydrogenase (3-oxodecanoyl-CoA) | 3-Oxodecanoyl-CoA + H+ + NADH <=> (S)-3-Hydroxydecanoyl-CoA + NAD+ | cytosol | 1.1.1.35 | ERR1022382.contigs.RAST.CDS.2264 and unknown gene | -
HACD5: 3-hydroxyacyl-CoA dehydrogenase (3-oxododecanoyl-CoA) | 3-Oxododecanoyl-CoA + H+ + NADH <=> (S)-3-Hydroxydodecanoyl-CoA + NAD+ | cytosol | 1.1.1.35 | unknown gene and ERR1022382.contigs.RAST.CDS.2264 | -
HACD6: 3-hydroxyacyl-CoA dehydrogenase (3-oxotetradecanoyl-CoA) | 3-Oxotetradecanoyl-CoA + H+ + NADH <=> (S)-3-Hydroxytetradecanoyl-CoA + NAD+ | cytosol | 1.1.1.35 | ERR1022382.contigs.RAST.CDS.2264 and unknown gene | -
HACD7: 3-hydroxyacyl-CoA dehydrogenase (3-oxohexadecanoyl-CoA) | 3-oxopalmitoyl-CoA(4-) + H+ + NADH <=> (S)-3-Hydroxyhexadecanoyl-CoA + NAD+ | cytosol | 1.1.1.35 | ERR1022382.contigs.RAST.CDS.2264 and unknown gene | -
HACD9: 3-hydroxyacyl-CoA dehydrogenase (2-Methylacetoacetyl-CoA) | (2S,3S)-3-hydroxy-2-methylbutanoyl-CoA(4-) + NAD+ <=> 2-methylacetoacetyl-CoA(4-) + H+ + NADH | cytosol | 1.1.1.35 | unknown gene and ERR1022382.contigs.RAST.CDS.2264 | -
HADPCOADH3: 3-hydroxyadipyl-CoA dehydrogenase (NADH) | (3S)-3-Hydroxyadipyl-CoA + NAD+ => H+ + NADH + 3-Oxoadipyl-CoA | cytosol | 1.1.1.35 | unknown gene and ERR1022382.contigs.RAST.CDS.2264 | -
KAS14: beta-ketoacyl-ACP synthase | Acetyl-ACP + H+ + Malonyl-[acyl-carrier protein] => acyl carrier protein + Acetoacetyl-ACP + CO2 | cytosol | 2.3.1.41 | ERR1022382.contigs.RAST.CDS.3193 and ERR1022382.contigs.RAST.CDS.3185 | -
3OAR40: 3-oxoacyl-[acyl-carrier-protein] reductase (n-C4:0) | Acetoacetyl-ACP + H+ + NADPH <=> (3R)-3-Hydroxyacyl-[acyl-carrier protein] + NADP+ | cytosol | 1.1.1.100 | ERR1022382.contigs.RAST.CDS.402 or ERR1022382.contigs.RAST.CDS.2655 or ERR1022382.contigs.RAST.CDS.1828 or ERR1022382.contigs.RAST.CDS.3189 | -
C180SN: Fatty acid biosynthesis (n-C18:0) | Acetoacetyl-ACP + 23 H+ + 7 Malonyl-[acyl-carrier protein] + 16 NADPH => 7 acyl carrier protein + 7 CO2 + 8 H2O + 16 NADP+ + Octadecanoyl-ACP (n-C18:0ACP) | cytosol | - | - | -